L-lysine biosynthesis via DAP pathway in Komagataella pastoris

Class: Amino-acid biosynthesis. Proteins placed by automatic annotation (unreviewed entries).

Sub-pathway: (S)-tetrahydrodipicolinate from L-aspartate
Step 2 of 4: aspartate-semialdehyde dehydrogenase (EC 1.2.1.11). Genes: HOM2 (ATY40_BA7500503, A0A1B2J6R1)
  L-aspartate 4-semialdehyde + phosphate + NADP(+) = 4-phospho-L-aspartate + NADPH + H(+) [RHEA:24284]
